A KEGG organism pathway
Organism: Coccinella septempunctata (seven-spotted ladybird) (Eukaryotes > Animals > Insects > Coleoptera)
The steps and any description are KEGG's general ones. This genome's genes are matched to them by orthology.

## Genes
- 123309014: chromatin-remodeling complex ATPase chain Iswi [K11654; EC 5.6.2.-]
- Acf (123308427): bromodomain adjacent to zinc finger domain protein 1A isoform X1 [K11655]
- tou (123306436): bromodomain adjacent to zinc finger domain protein 2B isoform X1 [K26167]
- Chrac-16 (123316675): chromatin accessibility complex 16kD protein [K11656]
- Chrac-14 (123309106): DNA polymerase epsilon subunit 3 [K02326; EC 2.7.7.7]
- 123315689: remodeling and spacing factor 1 [K11657]
- E(bx) (123313187): nucleosome-remodeling factor subunit NURF301 isoform X1 [K11728]
- Caf1-55 (123316319): histone-binding protein RBBP4 [K10752]
- 123311340: chromatin complexes subunit BAP18 isoform X1 [K23406]
- Nurf-38 (123315680): inorganic pyrophosphatase isoform X1 [K11726; EC 3.6.1.1]
- Mi-2 (123312768): chromodomain-helicase-DNA-binding protein Mi-2 homolog isoform X1 [K11643; EC 5.6.2.-]
- HDAC1 (123323056): histone deacetylase HDAC1 [K06067; EC 3.5.1.98]
- MBD-like (123320300): methyl-CpG-binding domain protein 2 [K11590]
- MTA1-like (123306438): metastasis-associated protein MTA3 [K11660]
- simj (123307473): transcriptional repressor p66-alpha isoform X1 [K23194]
- 123316584: cyclin-dependent kinase 2-associated protein 1-like [K26454]
- brm (123314969): ATP-dependent helicase brm isoform X1 [K11647; EC 5.6.2.-]
- Snr1 (123320450): SWI/SNF-related matrix-associated actin-dependent regulator of chromatin subfamily B member 1 isoform X1 [K11648]
- mor (123321528): SWI/SNF complex subunit SMARCC2 [K11649]
- 123307589: SWI/SNF complex subunit SMARCC2-like [K11649]
- Bap60 (123313057): brahma-associated protein of 60 kDa [K11650]
- Bap111 (123309048): pollen-specific leucine-rich repeat extensin-like protein 1 [K11651]
- 123312400: actin, cytoplasmic-like isoform X1 [K05692]
- 123318093: actin-5C [K05692]
- Bap55 (123313407): actin-like protein 6B [K11652]
- BCL7-like (123313307): B-cell CLL/lymphoma 7 protein family member B-A [K25605]
- 123321966: trithorax group protein osa-like [K11653]
- d4 (123322817): zinc finger protein ubi-d4 B isoform X1 [K13196]
- Bap170 (123310567): AT-rich interactive domain-containing protein 2 isoform X1 [K11765]
- 123318616: protein polybromo-1 isoform X1 [K11757]
- Brd7-9 (123320623): bromodomain-containing protein 7 [K11723]
- Ino80 (123321396): chromatin-remodeling ATPase INO80 isoform X1 [K11665; EC 5.6.2.-]
- 123315709: INO80 complex subunit B [K11666]
- 123319430: INO80 complex subunit C [K11667]
- 123314190: uncharacterized protein LOC123314190 [K11669]
- 123309071: nuclear factor related to kappa-B-binding protein isoform X1 [K11671]
- Rcd5 (123320509): microspherule protein 1 [K11674]
- Uch-L5 (123311780): ubiquitin carboxyl-terminal hydrolase isozyme L5 [K05610; EC 3.4.19.12]
- pont (123313123): ruvB-like helicase 1 [K04499; EC 5.6.2.4]
- rept (123320013): ruvB-like 2 [K11338; EC 5.6.2.3]
- Arp5 (123321373): actin-related protein 5 [K11672]
- Arp8 (123321721): actin-related protein 8 [K11673]
- Pho (123320569): transcriptional repressor protein YY1-like [K09201]
- dom (123312939): helicase domino [K11661; EC 5.6.2.-]
- DMAP1 (123307585): DNA methyltransferase 1-associated protein 1 isoform X1 [K11324]
- Gas41 (123313602): YEATS domain-containing protein 4 [K11341]
- YL-1 (123315661): vacuolar protein sorting-associated protein 72 homolog [K11664]
- 123322562: histone H2A [K11251]
- 123322633: histone H2A [K11251]
- 123322699: histone H2A [K11251]
- 123322716: histone H2A [K11251]
- 123322736: histone H2A [K11251]
- 123322738: histone H2A [K11251]
- 123322759: histone H2A [K11251]
- 123322884: histone H2A-like [K11251]
- 123308953: histone H2A [K11251]
- 123308954: histone H2A [K11251]
- 123308955: histone H2A [K11251]
- 123308956: histone H2A [K11251]
- 123309033: histone H2A [K11251]
- 123309034: histone H2A [K11251]
- 123309275: histone H2A, orphon-like [K11251]
- His2Av (123318650): histone H2A.V [K11251]
- 123318901: histone H2A [K11251]
- 123318909: histone H2A [K11251]
- 123318919: histone H2A [K11251]
- 123318926: histone H2A [K11251]
- 123318933: histone H2A [K11251]
- Arp6 (123321251): actin-related protein 6 [K11662]
- 123316719: zinc finger HIT domain-containing protein 1 [K11663]
- Nipped-A (123320811): transcription-associated protein 1 [K08874]
- MRG15 (123309235): mortality factor 4-like protein 1 [K11339]
- 123307204: MRG/MORF4L-binding protein-like [K11343]
- 123307913: MRG/MORF4L-binding protein-like [K11343]
- Brd8 (123306675): bromodomain-containing protein 8 isoform X1 [K11321]
- Ing3 (123315081): inhibitor of growth protein 3 isoform X1 [K11319]
- E(Pc) (123306399): enhancer of polycomb homolog 1 [K11322]
- Eaf6 (123312190): chromatin modification-related protein MEAF6 [K11344]
- Tip60 (123310145): histone acetyltransferase Tip60 isoform X1 [K11304; EC 2.3.1.48]

Name of this pathway: ATP-dependent chromatin remodeling - Coccinella septempunctata (seven-spotted ladybird)
KEGG pathway cset03082
Class: Genetic Information Processing > Chromosome
